Organism: Halomonas beimenensis. Proteins placed by automatic annotation (unreviewed entries).

Member: glycine hydroxymethyltransferase (EC 2.1.2.1). Genes: glyA1 (BEI_0802, A0A291P4J7), glyA2 (BEI_2869, A0A291PAC3)
  (6R)-5,10-methylene-5,6,7,8-tetrahydrofolate + glycine + H2O = (6S)-5,6,7,8-tetrahydrofolate + L-serine [RHEA:15481]
Member: methylenetetrahydrofolate reductase (NADH) (EC 1.5.1.54); methylenetetrahydrofolate reductase [NAD(P)H] (EC 1.5.1.20). Genes: metF1 (BEI_1408, A0A291P687), metF2 (BEI_1729, A0A291P730), metF3 (BEI_3473, A0A291PC47)
  (6S)-5-methyl-5,6,7,8-tetrahydrofolate + NAD(+) = (6R)-5,10-methylene-5,6,7,8-tetrahydrofolate + NADH + H(+) [RHEA:19821]
Member: formate--tetrahydrofolate ligase (EC 6.3.4.3). Genes: fhs (BEI_3706, A0A291PCQ6)
  (6S)-5,6,7,8-tetrahydrofolate + formate + ATP = (6R)-10-formyltetrahydrofolate + ADP + phosphate [RHEA:20221]
Member: methylenetetrahydrofolate dehydrogenase (NADP(+)) (EC 1.5.1.5); methenyltetrahydrofolate cyclohydrolase (EC 3.5.4.9). Genes: folD1 (BEI_1406, A0A291P660), folD2 (BEI_1719, A0A291P720), folD3 (BEI_1727, A0A291P742)
  (6R)-5,10-methylene-5,6,7,8-tetrahydrofolate + NADP(+) = (6R)-5,10-methenyltetrahydrofolate + NADPH [RHEA:22812]
  (6R)-5,10-methenyltetrahydrofolate + H2O = (6R)-10-formyltetrahydrofolate + H(+) [RHEA:23700]

Pathway: tetrahydrofolate interconversion (one-carbon metabolism) in Halomonas beimenensis.
